# Biosynthesis of vancomycin group antibiotics - Sporomusa acidovorans
KEGG pathway sacv01055
Organism: Sporomusa acidovorans (Prokaryotes > Bacteria > other Bacillota > Sporomusa)
Projected from a reference pathway through KEGG orthologs, so not all of it need apply to this organism.
Only part of this genome's gene assignments is listed here.
Class: Metabolism > Metabolism of terpenoids and polyketides

Reactions:
- dTDP-glucose => dTDP-4-oxo-6-deoxy-D-glucose. dTDP-glucose <=> dTDP-4-oxo-6-deoxy-D-glucose + H2O (R06513, EC 4.2.1.46). Catalysed by dTDP-glucose 4,6-dehydratase: rfbB (SPACI_042450).
- (S)-4-Hydroxymandelate => 4-Hydroxyphenylglyoxylate. (S)-4-Hydroxymandelate + Oxygen <=> 4-Hydroxyphenylglyoxylate + Hydrogen peroxide (R06633, EC 1.1.3.46). Catalysed by 4-hydroxymandelate oxidase: lldD (SPACI_041270).
